# Phytohormone action > ethylene > perception and signal transduction > signal modulator (ARGOS)

Organism: Sorghum bicolor
Source: MapMan bin assignment (PLAZA 5.0)

Genes assigned to this bin (8):
LOC8076906 Sobic.003G430950 LOC110433771 LOC110437506 LOC8068906 Sobic.009G139700 Sobic.009G123400 LOC8066090

Identifier: 11.5.2.4
Parent bin: Phytohormone action > ethylene > perception and signal transduction
